One subsystem of EMBL GEMs Dickeya paradisiaca NCPPB 2511, a genome-scale metabolic model of Dickeya paradisiaca NCPPB 2511: 68 reactions and 41 genes.
The model file names no subsystems; reactions are grouped by the subsystem or pathway that their identifiers have in BiGG, VMH, KEGG or MetaCyc, so a group may be only a fragment of its pathway.

- Undecaprenyl-diphospho N-acetylglucosamine-N-acetylmannosaminuronate-N-acetamido-4,6-dideoxy-D-galactose [cytosol] => Undecaprenyl-diphospho N-acetylglucosamine-N-acetylmannosaminuronate-N-acetamido-4,6-dideoxy-D-galactose [periplasm]. Enterobacterial common antigen transferase (flippase, cytoplasm to periplasm), encoded by WP_012763849.1.
- 2 Undecaprenyl-diphospho N-acetylglucosamine-N-acetylmannosaminuronate-N-acetamido-4,6-dideoxy-D-galactose => (enterobacterial common antigen)x2 undecaprenyl-diphosphate + H+ + Undecaprenyl diphosphate in the periplasm. Enterobacterial common antigen polymerase (periplasm), no gene assigned.
- (enterobacterial common antigen)x2 undecaprenyl-diphosphate + Undecaprenyl-diphospho N-acetylglucosamine-N-acetylmannosaminuronate-N-acetamido-4,6-dideoxy-D-galactose => (enterobacterial common antigen)x3 undecaprenyl-diphosphate + H+ + Undecaprenyl diphosphate in the periplasm. Enterobacterial common antigen polymerase (periplasm), no gene assigned.
- (enterobacterial common antigen)x3 undecaprenyl-diphosphate + Undecaprenyl-diphospho N-acetylglucosamine-N-acetylmannosaminuronate-N-acetamido-4,6-dideoxy-D-galactose => (enterobacterial common antigen)x4 undecaprenyl-diphosphate + H+ + Undecaprenyl diphosphate in the periplasm. Enterobacterial common antigen polymerase (periplasm), no gene assigned.
- Core oligosaccharide lipid A + (enterobacterial common antigen)x4 undecaprenyl-diphosphate => (enterobacterial common antigen)x4 core oligosaccharide lipid A + H+ + Undecaprenyl diphosphate in the periplasm. Enterobacterial common antigen (x4) O-antigen ligase (periplasm), no gene assigned.
- ATP [cytosol] + H2O [cytosol] + (enterobacterial common antigen)x4 core oligosaccharide lipid A [periplasm] => ADP [cytosol] + H+ [cytosol] + Phosphate [cytosol] + (enterobacterial common antigen)x4 core oligosaccharide lipid A [extracellular space]. Enterobacterial common antigen (x4) core oligosaccharide lipid A transport via ABC system (periplasm to extracellular), encoded by WP_015855210.1 and WP_015855211.1 and WP_015855308.1 and WP_015855309.1 and WP_015855310.1.
- Core oligosaccharide lipid A + Undecaprenyl diphosphate => Core oligosaccharide lipid A diphosphate + Undecaprenyl phosphate in the periplasm. Lipid A core kinase (periplasm), encoded by WP_015854025.1.
- ATP [cytosol] + H2O [cytosol] + Core oligosaccharide lipid A diphosphate [periplasm] => ADP [cytosol] + H+ [cytosol] + Phosphate [cytosol] + Core oligosaccharide lipid A diphosphate [extracellular space]. Core oligosaccharide lipid A diphosphate transport via ABC system (periplasm to extracellular), encoded by WP_015855210.1 and WP_015855211.1 and WP_015855308.1 and WP_015855309.1 and WP_015855310.1.
- Undecaprenyl phosphate [periplasm] => Undecaprenyl phosphate [cytosol]. Undecaprenyl phosphate transport (cytoplasm to periplasm), no gene assigned.
- Undecaprenyl phosphate + Uridine 5''-diphospho-{beta}-4-deoxy-4-formamido-L-arabinose => Undecaprenyl phosphate-4-amino-4-formyl-L-arabinose + UDP in the cytosol. Undecaprenyl phosphate-L-Ara4FN transferase, encoded by WP_012763767.1 or WP_015855659.1.
- H2O + Undecaprenyl phosphate-4-amino-4-formyl-L-arabinose => Formate + Undecaprenyl phosphate-4-amino-4-deoxy-L-arabinose in the cytosol. Undecaprenyl phosphate-L-Ara4FN formylase, encoded by WP_015855661.1.
- Undecaprenyl phosphate-4-amino-4-deoxy-L-arabinose [cytosol] => Undecaprenyl phosphate-4-amino-4-deoxy-L-arabinose [periplasm]. Transport (cytoplasm to periplasm), encoded by WP_015855663.1 and WP_015855664.1.
- Core oligosaccharide lipid A + Undecaprenyl phosphate-4-amino-4-deoxy-L-arabinose => 4-Amino-4-deoxy-L-arabinose modified core oligosaccharide lipid A + Undecaprenyl phosphate in the periplasm. 4-amino-4-deoxy-L-arabinotransferase (LPS lipid A modification, periplasmic face of membrane)), encoded by WP_015855662.1.
- ATP [cytosol] + H2O [cytosol] + 4-Amino-4-deoxy-L-arabinose modified core oligosaccharide lipid A [periplasm] => ADP [cytosol] + H+ [cytosol] + Phosphate [cytosol] + 4-Amino-4-deoxy-L-arabinose modified core oligosaccharide lipid A [extracellular space]. Arabinose modified core oligosaccharide lipid A transport via ABC system (periplasm to extracellular), encoded by WP_015855210.1 and WP_015855211.1 and WP_015855308.1 and WP_015855309.1 and WP_015855310.1.
- ATP [cytosol] + H2O [cytosol] + KDO(2)-lipid IV(A) [periplasm] => ADP [cytosol] + H+ [cytosol] + Phosphate [cytosol] + KDO(2)-lipid IV(A) [extracellular space]. KDO(2)-lipid IV A transport via ABC system (periplasm to extracellular), encoded by WP_015855210.1 and WP_015855211.1 and WP_015855308.1 and WP_015855309.1 and WP_015855310.1.
- D-Arabinose 5-phosphate + H2O + Phosphoenolpyruvate => 3-Deoxy-D-manno-octulosonate 8-phosphate + Phosphate in the cytosol. 3-deoxy -D-manno-octulosonic -acid 8-phosphate synthase (EC 2.5.1.55), encoded by WP_012765469.1.
- H2O + 3-Deoxy-D-manno-octulosonate 8-phosphate => 3-Deoxy-D-manno-2-octulosonate + Phosphate in the cytosol. 3-deoxy-manno-octulosonate-8-phosphatase (EC 3.1.3.45), encoded by WP_015855307.1.
- CTP + 3-Deoxy-D-manno-2-octulosonate => CMP-3-deoxy-D-manno-octulosonate + Diphosphate in the cytosol. 3-deoxy-manno-octulosonate cytidylyltransferase (EC 2.7.7.38), encoded by WP_015853901.1.
- CMP-3-deoxy-D-manno-octulosonate + 2,3,2'3'-Tetrakis(beta-hydroxymyristoyl)-D-glucosaminyl-1,6-beta-D-glucosamine 1,4'-bisphosphate => CMP + H+ + KDO-lipid IV(A) in the cytosol. 3-deoxy-D-manno-octulosonic acid transferase (EC 2.4.99.12), encoded by WP_023638091.1.
- CMP-3-deoxy-D-manno-octulosonate + KDO-lipid IV(A) => CMP + H+ + KDO(2)-lipid IV(A) in the cytosol. 3-deoxy-D-manno-octulosonic acid transferase (EC 2.4.99.13), encoded by WP_023638091.1.
- Dodecanoyl-ACP (n-C12:0ACP) + KDO(2)-lipid IV(A) => Acyl carrier protein + KDO(2)-lipid IV(A) with laurate in the cytosol. Endotoxin Synthesis (lauroyl transferase) (EC 2.3.1.241), no gene assigned.
- (R)-3-Hydroxytetradecanoyl-[acyl-carrier protein] + UDP-N-acetyl-D-glucosamine <=> Acyl carrier protein + UDP-3-O-(3-hydroxytetradecanoyl)-N-acetylglucosamine in the cytosol. UDP-N-acetylglucosamine acyltransferase (EC 2.3.1.129), encoded by WP_015854644.1 or (WP_012765204.1 and WP_015854644.1).
- H2O + UDP-3-O-(3-hydroxytetradecanoyl)-N-acetylglucosamine => Acetate + UDP-3-O-(3-hydroxytetradecanoyl)-D-glucosamine in the cytosol. UDP-3-O-acetylglucosamine deacetylase (EC 3.5.1.108), encoded by WP_023638138.1.
- (R)-3-Hydroxytetradecanoyl-[acyl-carrier protein] + UDP-3-O-(3-hydroxytetradecanoyl)-D-glucosamine => Acyl carrier protein + H+ + UDP-2,3-bis(3-hydroxytetradecanoyl)glucosamine in the cytosol. UDP-3-O-(3-hydroxymyristoyl)glucosamine acyltransferase (EC 2.3.1.191), encoded by WP_015854646.1.
- 2,3-Bis(3-hydroxytetradecanoyl)-beta-D-glucosaminyl 1-phosphate + UDP-2,3-bis(3-hydroxytetradecanoyl)glucosamine => H+ + Lipid A Disaccharide + UDP in the cytosol. Lipid A disaccaride synthase (EC 2.4.1.182), encoded by WP_015854643.1.
- ATP + Lipid A Disaccharide => ADP + H+ + 2,3,2'3'-Tetrakis(beta-hydroxymyristoyl)-D-glucosaminyl-1,6-beta-D-glucosamine 1,4'-bisphosphate in the cytosol. Tetraacyldisaccharide 4'kinase (EC 2.7.1.130), encoded by WP_015853903.1.
- H2O + UDP-2,3-bis(3-hydroxytetradecanoyl)glucosamine => 2 H+ + 2,3-Bis(3-hydroxytetradecanoyl)-beta-D-glucosaminyl 1-phosphate + UMP in the cytosol. UDP-sugar hydrolase (EC 3.6.1.54), encoded by WP_012764649.1 or WP_015854346.1.
- KDO(2)-lipid IV(A) with laurate + Myristoyl-ACP (n-C14:0ACP) => Acyl carrier protein + KDO(2)-lipid (A) in the cytosol. Endotoxin Synthesis (myristoyl transferase) (EC 2.3.1.243), no gene assigned.
- ADP-L-glycero-D-manno-heptose + KDO(2)-lipid (A) => ADP + H+ + Heptosyl-kdo2-lipidA in the cytosol. Heptosyltransferase I (LPS core synthesis) (EC 2.4), encoded by WP_012763812.1.
- ADP-L-glycero-D-manno-heptose + Heptosyl-kdo2-lipidA => ADP + H+ + Heptosyl-heptosyl-kdo2-lipidA in the cytosol. Heptosyltransferase II (LPS core synthesis) (EC 2), encoded by WP_012763813.1.
- ATP + Heptosyl-heptosyl-kdo2-lipidA => ADP + H+ + Phospho-heptosyl-heptosyl-kdo2-lipidA in the cytosol. LPS heptose kinase I (LPS core synthesis), no gene assigned.
- ADP-L-glycero-D-manno-heptose + Phospho-heptosyl-heptosyl-kdo2-lipidA => ADP + H+ + Heptosyl-phospho-heptosyl-heptosyl-kdo2-lipidA in the cytosol. Heptosyltransferase III (LPS core synthesis), encoded by WP_012763811.1.
- ATP + Heptosyl-phospho-heptosyl-heptosyl-kdo2-lipidA => ADP + H+ + Phospho-heptosyl-phospho-heptosyl-heptosyl-kdo2-lipidA in the cytosol. LPS heptose kinase II (LPS core synthesis), no gene assigned.
- CMP-3-deoxy-D-manno-octulosonate + Phospho-heptosyl-phospho-heptosyl-heptosyl-kdo2-lipidA => CMP + H+ + Kdo-phospho-heptosyl-phospho-heptosyl-heptosyl-kdo2-lipidA in the cytosol. 3-deoxy-D-manno-octulosonic acid transferase III (LPS core biosynthesis), no gene assigned.
- DTDP-L-rhamnose + Kdo-phospho-heptosyl-phospho-heptosyl-heptosyl-kdo2-lipidA => DTDP + H+ + Inner core oligosaccharide lipid A (E coli) in the cytosol. Rhamnosyltransferase I (LPS core biosynthesis), encoded by WP_012763704.1.
- Inner core oligosaccharide lipid A (E coli) + UDPglucose => Glucosyl-inner core oligosaccharide lipid A + H+ + UDP in the cytosol. Glucosyltransferase I (LPS core synthesis), encoded by WP_012763810.1.
- Glucosyl-inner core oligosaccharide lipid A + UDPglucose => Galactosyl-glucosyl-inner core oligosaccharide lipid A + H+ + UDP in the cytosol. Galactosyltransferase I (LPS core synthesis), no gene assigned.
- Galactosyl-glucosyl-inner core oligosaccharide lipid A + UDPglucose => Glucosyl-galactosyl-glucosyl-inner core oligosaccharide lipid A + H+ + UDP in the cytosol. Glucosyltransferase II (LPS core synthesis), no gene assigned.
- Glucosyl-galactosyl-glucosyl-inner core oligosaccharide lipid A + UDPglucose => Glucosyl-glucosyl-galactosyl-glucosyl-inner core oligosaccharide lipid A + H+ + UDP in the cytosol. Glucosyltransferase III (LPS core synthesis), no gene assigned.
- ADP-L-glycero-D-manno-heptose + Glucosyl-glucosyl-galactosyl-glucosyl-inner core oligosaccharide lipid A => ADP + Core oligosaccharide lipid A + H+ in the cytosol. Heptosyltransferase IV (LPS core synthesis) (EC 2.4.1.56), no gene assigned.
- ATP [cytosol] + Core oligosaccharide lipid A [cytosol] + H2O [cytosol] => ADP [cytosol] + H+ [cytosol] + Phosphate [cytosol] + Core oligosaccharide lipid A [periplasm]. Core oligosaccharide lipid A transport via ABC system (periplasm), encoded by WP_015853904.1.
- ATP [cytosol] + H2O [cytosol] + Core oligosaccharide lipid A [periplasm] => ADP [cytosol] + H+ [cytosol] + Phosphate [cytosol] + Core oligosaccharide lipid A [extracellular space]. Core oligosaccharide lipid A transport via ABC system (periplasm to extracellular), encoded by WP_015855210.1 and WP_015855211.1 and WP_015855308.1 and WP_015855309.1 and WP_015855310.1.
- Core oligosaccharide lipid A + H+ + Hexadecanoate (n-C16:0) => H2O + Hepta-acylated core oligosaccharide lipid A (E. coli) in the extracellular space. Core oligosaccharide lipid A:hexadecanoate transferase (n-C16:0) (extracellular membrane), encoded by WP_026595093.1.
- Core oligosaccharide lipid A + (O16 antigen)x4 undecaprenyl diphosphate => H+ + (O16 antigen)x4 core oligosaccharide lipid A + Undecaprenyl diphosphate in the periplasm. O16 anitgen (x4) ligase (periplasm), no gene assigned.
- ATP [cytosol] + H2O [cytosol] + (O16 antigen)x4 core oligosaccharide lipid A [periplasm] => ADP [cytosol] + H+ [cytosol] + Phosphate [cytosol] + (O16 antigen)x4 core oligosaccharide lipid A [extracellular space]. O16 antigen (x4) core oligosaccharide lipid A transport via ABC system (periplasm to extracellular), encoded by WP_015855210.1 and WP_015855211.1 and WP_015855308.1 and WP_015855309.1 and WP_015855310.1.
- ATP [cytosol] + H2O [cytosol] + KDO(2)-lipid (A) [cytosol] => ADP [cytosol] + H+ [cytosol] + Phosphate [cytosol] + KDO(2)-lipid (A) [periplasm]. Lipid A transport via ABC system (periplasm), encoded by WP_015853904.1 or WP_023638417.1.
- ATP [cytosol] + H2O [cytosol] + KDO(2)-lipid (A) [periplasm] => ADP [cytosol] + H+ [cytosol] + Phosphate [cytosol] + KDO(2)-lipid (A) [extracellular space]. Lipid A transport via ABC system (periplasm to extracellular), encoded by WP_015855210.1 and WP_015855211.1 and WP_015855308.1 and WP_015855309.1 and WP_015855310.1.
- H+ + Hexadecanoate (n-C16:0) + KDO(2)-lipid (A) => H2O + Hepta-acylated KDO(2)-lipid (A) in the extracellular space. Lipid A:hexadecanoate transferase (n-C16:0) (extracellular membrane), encoded by WP_026595093.1.
- Cis-hexadec-9-enoyl-[acyl-carrier protein] (n-C16:1) + KDO(2)-lipid IV(A) => Acyl carrier protein + KDO(2)-lipid IV(A) with palmitoleoyl in the cytosol. Endotoxin Synthesis (palmitoleoyl ACP), encoded by WP_015853817.1.
- KDO(2)-lipid IV(A) with palmitoleoyl + Myristoyl-ACP (n-C14:0ACP) => Acyl carrier protein + Cold adapted KDO(2)-lipid (A) in the cytosol. Endotoxin Synthesis (myristoyl transferase), no gene assigned.
- ATP [cytosol] + H2O [cytosol] + Cold adapted KDO(2)-lipid (A) [cytosol] => ADP [cytosol] + H+ [cytosol] + Phosphate [cytosol] + Cold adapted KDO(2)-lipid (A) [periplasm]. Lipid (cold) A transport via ABC system (periplasm), encoded by WP_015853904.1.
- ATP [cytosol] + H2O [cytosol] + Cold adapted KDO(2)-lipid (A) [periplasm] => ADP [cytosol] + H+ [cytosol] + Phosphate [cytosol] + Cold adapted KDO(2)-lipid (A) [extracellular space]. Cold lipid A transport via ABC system (periplasm to extracellular), encoded by WP_015855210.1 and WP_015855211.1 and WP_015855308.1 and WP_015855309.1 and WP_015855310.1.
- Acetyl-CoA + Rhamanosyl-N-acetylglucosamyl-undecaprenyl diphosphate => O-acetyl-rhamanosyl-N-acetylglucosamyl-undecaprenyl diphosphate + CoA in the cytosol. Rhamanosyl-N-acetylglucosamyl-undecaprenyl diphosphate O-acetyltransferase (LPS O16 antigen biosynthesis), no gene assigned.
- O-acetyl-rhamanosyl-N-acetylglucosamyl-undecaprenyl diphosphate + UDPglucose => Glucosyl-O-acetyl-rhamanosyl-N-acetylglucosamyl-undecaprenyl diphosphate + H+ + UDP in the cytosol. Glucosyltransferase I (LPS O16 antigen biosynthesis), no gene assigned.
- Glucosyl-O-acetyl-rhamanosyl-N-acetylglucosamyl-undecaprenyl diphosphate + UDP-D-galacto-1,4-furanose => Galactofuranosyl-glucosyl-O-acetyl-rhamanosyl-N-acetylglucosamyl-undecaprenyl diphosphate + H+ + UDP in the cytosol. Galactofuranosyltransferase (LPS O16 antigen biosynthesis), no gene assigned.
- Galactofuranosyl-glucosyl-O-acetyl-rhamanosyl-N-acetylglucosamyl-undecaprenyl diphosphate + UDPglucose => H+ + O16 antigen undecaprenyl diphosphate + UDP in the cytosol. Glucosyltransferase II (LPS O16 antigen biosynthesis), no gene assigned.
- O16 antigen undecaprenyl diphosphate [cytosol] => O16 antigen undecaprenyl diphosphate [periplasm]. O16 antigen (flippase, cytoplasm to periplasm), no gene assigned.
- 2 O16 antigen undecaprenyl diphosphate => H+ + (O16 antigen)x2 undecaprenyl diphosphate + Undecaprenyl diphosphate in the periplasm. O16 antigen polymerase (periplasm), no gene assigned.
- (O16 antigen)x2 undecaprenyl diphosphate + O16 antigen undecaprenyl diphosphate => H+ + (O16 antigen)x3 undecaprenyl diphosphate + Undecaprenyl diphosphate in the periplasm. O16 antigen polymerase (periplasm), no gene assigned.
- (O16 antigen)x3 undecaprenyl diphosphate + O16 antigen undecaprenyl diphosphate => H+ + (O16 antigen)x4 undecaprenyl diphosphate + Undecaprenyl diphosphate in the periplasm. O16 antigen polymerase (periplasm), no gene assigned.
- Sedoheptulose 7-phosphate => D-Glycero-D-manno-heptose 7-phosphate in the cytosol. Sedoheptulose 7-phosphate isomerase (EC 5.3.1.28), encoded by WP_012764549.1 or WP_015855281.1.
- ATP + D-Glycero-D-manno-heptose 7-phosphate => ADP + D-Glycero-D-manno-heptose 1,7-bisphosphate + H+ in the cytosol. D-glycero-D-manno-heptose 7-phosphate kinase, encoded by WP_012764462.1.
- D-Glycero-D-manno-heptose 1,7-bisphosphate + H2O => D-Glycero-D-manno-heptose 1-phosphate + Phosphate in the cytosol. D-glycero-D-manno-heptose 1,7-bisphosphate phosphatase, encoded by WP_012764507.1.
- ATP + D-Glycero-D-manno-heptose 1-phosphate + H+ => ADP-D-glycero-D-manno-heptose + Diphosphate in the cytosol. D-glycero-D-manno-hepose 1-phosphate adenyltransferase (EC 2.7.7.70), encoded by WP_012764462.1.
- ADP-D-glycero-D-manno-heptose => ADP-L-glycero-D-manno-heptose in the cytosol. ADP-D-glycero-D-manno-heptose epimerase (EC 5.1.3.20), encoded by WP_012763814.1.
- NAD+ + UDP-D-glucuronate => CO2 + NADH + UDP-4-keto-pyranose in the cytosol. UDP-glucuronate C-4'' decarboxylase (EC 1.1.1.305), encoded by WP_035049933.1.
- L-Glutamate + UDP-4-keto-pyranose <=> 2-Oxoglutarate + Uridine 5''-diphospho-{beta}-4-deoxy-4-amino-L-arabinose in the cytosol. UDP-4''-ketopentose:UDP-4-amino-4-deoxy-L-arabinose aminotransferase (EC 2.6.1.87), encoded by WP_015855658.1.
- 10-Formyltetrahydrofolate + Uridine 5''-diphospho-{beta}-4-deoxy-4-amino-L-arabinose => H+ + 5,6,7,8-Tetrahydrofolate + Uridine 5''-diphospho-{beta}-4-deoxy-4-formamido-L-arabinose in the cytosol. UDP-L-Ara4N formyltransferase (EC 2.1.2.13), encoded by WP_035049933.1.

Genes: WP_015855210.1, WP_015855211.1, WP_015855308.1, WP_015855309.1, WP_015855310.1, WP_012763814.1, WP_015853904.1, WP_015854025.1, WP_012763849.1, WP_015853817.1, WP_012763810.1, WP_012764462.1, WP_012764507.1, WP_012763812.1, WP_012763813.1, WP_012763811.1, WP_015853901.1, WP_015855307.1, WP_012765469.1, WP_015855662.1, WP_023638417.1, WP_026595093.1, WP_015854643.1, WP_023638091.1, WP_012763704.1, WP_012764549.1, WP_015855281.1, WP_015853903.1, WP_015854646.1, WP_015854644.1, WP_012765204.1, WP_035049933.1, WP_015855658.1, WP_023638138.1, WP_015855663.1, WP_015855664.1, WP_015855661.1, WP_012763767.1, WP_015855659.1, WP_012764649.1, WP_015854346.1

Subsystem: Lipopolysaccharide Biosynthesis / Recycling